Organism: Salvia bowleyana
Source: MapMan bin assignment (PLAZA 5.0)

Genes assigned to this bin (1):
- SalBow3G4464

MapMan bin: Protein translocation > chloroplast > thylakoid membrane Sec1 translocation system > component SecE1
Identifier: 23.1.5.3
Parent bin: Protein translocation > chloroplast > thylakoid membrane Sec1 translocation system
